Organism: Paraburkholderia panacisoli. Proteins placed by automatic annotation (unreviewed entries).

Member: cellulose synthase (UDP-forming) (EC 2.4.1.12). Genes: bcsA (FVF58_26265, A0A5B0GUZ5), bcsA (FVF58_08890, A0A5B0HC80)
  [(1->4)-beta-D-glucosyl](n) + UDP-alpha-D-glucose = [(1->4)-beta-D-glucosyl](n+1) + UDP + H(+) [RHEA:19929]
Other members. Genes: bcsB (FVF58_26235, A0A5B0GUG2), FVF58_26245 (A0A5B0GUL1), FVF58_08905 (A0A5B0HCT7), bcsB (FVF58_08895, A0A5B0HCZ4)

Pathway: bacterial cellulose biosynthesis (glycan metabolism) in Paraburkholderia panacisoli.
